A KEGG organism pathway
Organism: Corynebacterium glaucum (Prokaryotes > Bacteria > Actinomycetota > Corynebacterium)
The steps and any description are KEGG's general ones. This genome's genes are matched to them by orthology.

Reactions:
Succinate + Quinone => Fumarate + Hydroquinone. Quinone + Succinate <=> Hydroquinone + Fumarate (R02164, EC 1.3.5.1). Catalysed by succinate dehydrogenase flavoprotein subunit: frdA (CGLAU_01085); succinate dehydrogenase iron-sulfur subunit: frdB (CGLAU_01090); succinate dehydrogenase cytochrome b subunit: CGLAU_01080.

Other genes on the map:
CGLAU_03965: Polyphosphate kinase 2 (PPK2) [K22468; EC 2.7.4.34]
atpB (CGLAU_05300): ATP synthase subunit a [K02108]
atpE (CGLAU_05305): ATP synthase subunit c [K02110]
atpF (CGLAU_05310): ATP synthase subunit b [K02109]
atpH (CGLAU_05315): ATP synthase subunit delta [K02113]
atpA (CGLAU_05320): ATP synthase subunit alpha [K02111; EC 7.1.2.2, 7.2.2.1]
atpG (CGLAU_05325): ATP synthase gamma chain [K02115]
atpD (CGLAU_05330): ATP synthase subunit beta [K02112; EC 7.1.2.2, 7.2.2.1]
atpC (CGLAU_05335): ATP synthase epsilon chain [K02114]
CGLAU_06295: NADH dehydrogenase-like protein [K03885; EC 1.6.5.9]
ctaA (CGLAU_06660): Heme A synthase [K02259; EC 1.17.99.9]
ctaB (CGLAU_06670): Protoheme IX farnesyltransferase [K02257; EC 2.5.1.141]
qcrB (CGLAU_08510): Menaquinol-cytochrome c reductase cytochrome b subunit [K03891; EC 7.1.1.8]
aioB (CGLAU_08515): Arsenite oxidase subunit AioB precursor [K03890; EC 7.1.1.8]
qcrC (CGLAU_08520): Menaquinol-cytochrome c reductase cytochrome c subunit [K03889; EC 7.1.1.8]
ctaE (CGLAU_08525): Cytochrome c oxidase subunit 3 [K02276; EC 7.1.1.9]
ctaF (CGLAU_08530): Cytochrome c oxidase polypeptide 4 [K27109; EC 7.1.1.9]
ctaC (CGLAU_08535): Cytochrome c oxidase subunit 2 precursor [K02275; EC 7.1.1.9]
ctaD (CGLAU_10190): Cytochrome c oxidase subunit 1 [K02274; EC 7.1.1.9]
ppa (CGLAU_10795): Inorganic pyrophosphatase [K01507; EC 3.6.1.1]
CGLAU_10865: Polyphosphate kinase 2 (PPK2) [K22468; EC 2.7.4.34]

Compounds on the reference map, across all species:
H2O; ATP; NAD+; NADH; Oxygen; ADP; Orthophosphate; Diphosphate; Succinate; H+; Fumarate; Triphosphate

Name of this pathway: Oxidative phosphorylation - Corynebacterium glaucum
KEGG pathway cgv00190
Class: Metabolism > Energy metabolism

Modules complete in this genome:
Cytochrome bc1 complex respiratory unit (M00151)
Cytochrome c oxidase, prokaryotes (M00155)
F-type ATPase, prokaryotes and chloroplasts (M00157)
